RNA biosynthesis > transcriptional regulation > transcription factor (SRS)
Oryza sativa ssp. japonica, MapMan bin assignment (PLAZA 5.0)

Identifier: 15.5.45
Parent bin: RNA biosynthesis > transcriptional regulation

Genes assigned to this bin (5):
- LOC4342046 (protein SHORT INTERNODES 1-like)
- LOC4347669 (protein SHORT INTERNODES 1-like)
- LOC9271471 (protein LATERAL ROOT PRIMORDIUM 1)
- LOC4325404 (protein LATERAL ROOT PRIMORDIUM 1)
- LOC9269394 (protein SHORT INTERNODES 1-like)
